# Protein modification > targeting peptide maturation > mitochondrion > preprotein processing peptidase (ATP23)

Organism: Hordeum vulgare
Source: MapMan bin assignment (PLAZA 5.0)

Genes assigned to this bin (2):
- Horvu_MOREX_2H01G502400
- Horvu_MOREX_2H01G502500

Identifier: 18.11.2.5
Parent bin: Protein modification > targeting peptide maturation > mitochondrion
